One subsystem of EMBL GEMs Nocardiopsis dassonvillei subsp dassonvillei DSM 43111, a genome-scale metabolic model of Nocardiopsis dassonvillei subsp dassonvillei DSM 43111: 18 reactions and 29 genes.
The model file names no subsystems; reactions are grouped by the subsystem or pathway that their identifiers have in BiGG, VMH, KEGG or MetaCyc, so a group may be only a fragment of its pathway.

1. Alcohol dehydrogenase (ethanol, NADP), EC 1.1.1.1, 1.1.1.184, 1.1.1.2
   Ethanol + NADP+ <-> Acetaldehyde + H+ + NADPH  (cytosol)
   Genes: ACSUPP_RS27365 or WP_081461709.1

2. Enolase, EC 4.2.1.11
   D-Glycerate 2-phosphate <-> H2O + Phosphoenolpyruvate  (cytosol)
   Genes: eno

3. Pyruvate kinase, EC 2.7.1.40
   ADP + H+ + Phosphoenolpyruvate -> ATP + Pyruvate  (cytosol)
   Genes: fabF or pyk

4. Phosphoenolpyruvate synthase, EC 2.7.9.2
   ATP + H2O + Pyruvate -> AMP + 2 H+ + Phosphoenolpyruvate + Phosphate  (cytosol)
   Genes: WP_013156537.1

5. Glycine-cleavage complex, EC 1.8.1.4
   NAD+ + Dihydrolipolprotein -> H+ + NADH + Lipoylprotein  (cytosol)
   Genes: ACSUPP_RS26535 and ACSUPP_RS16260

6. Hexokinase (D-glucose:ATP), EC 2.7.1.2
   ATP + D-Glucose -> ADP + D-Glucose 6-phosphate + H+  (cytosol)
   Genes: ACSUPP_RS20325 or ACSUPP_RS08045 or ACSUPP_RS09505

7. Glucose-6-phosphate isomerase, EC 5.3.1.9
   D-Glucose 6-phosphate <-> D-Fructose 6-phosphate  (cytosol)
   Genes: WP_013153614.1

8. Phosphofructokinase, EC 2.7.1.11
   ATP + D-Fructose 6-phosphate -> ADP + D-Fructose 1,6-bisphosphate + H+  (cytosol)
   Genes: pfkB or (ACSUPP_RS20365 and pfkB)

9. Fructose-bisphosphate aldolase, EC 4.1.2.13
   D-Fructose 1,6-bisphosphate <-> Dihydroxyacetone phosphate + Glyceraldehyde 3-phosphate  (cytosol)
   Genes: WP_013153387.1 or fbaA

10. Triose-phosphate isomerase, EC 5.3.1.1
   Dihydroxyacetone phosphate <-> Glyceraldehyde 3-phosphate  (cytosol)
   Genes: tpiA or WP_013154026.1

11. Glyceraldehyde-3-phosphate dehydrogenase, EC 1.2.1.59
   Glyceraldehyde 3-phosphate + NAD+ + Phosphate <-> 3-Phospho-D-glyceroyl phosphate + H+ + NADH  (cytosol)
   Genes: gap

12. Phosphoglycerate kinase, EC 2.7.2.3
   3-Phospho-D-glycerate + ATP <-> 3-Phospho-D-glyceroyl phosphate + ADP  (cytosol)
   Genes: WP_013154026.1

13. Fructose-bisphosphatase, EC 3.1.3.11
   D-Fructose 1,6-bisphosphate + H2O -> D-Fructose 6-phosphate + Phosphate  (cytosol)
   Genes: glpX or WP_041552855.1

14. PEPCK re, EC 4.1.1.32
   GTP + Oxaloacetate -> CO2 + GDP + Phosphoenolpyruvate  (cytosol)
   Genes: ACSUPP_RS15305

15. Phosphoglycerate mutase, EC 5.4.2.12
   D-Glycerate 2-phosphate <-> 3-Phospho-D-glycerate  (cytosol)
   Genes: WP_013154491.1 or ACSUPP_RS16370 or ACSUPP_RS14325 or ACSUPP_RS21435 or WP_081461750.1

16. 1,4-alpha-glucan branching enzyme (glycogen -> bglycogen), EC 2.4.1.18
   Glycogen -> Branching glycogen  (cytosol)
   Genes: glgB

17. Glycogen debranching enzyme (bglycogen -> glycogen), EC 2.4.1.18
   Branching glycogen -> Glycogen  (cytosol)
   Genes: WP_013153839.1

18. Glycogen phosphorylase
   Glycogen + Phosphate -> D-Glucose 1-phosphate  (cytosol)
   Genes: glgB

Subsystem: Glycolysis / Gluconeogenesis